L-methionine biosynthesis via de novo pathway in Chryseobacterium flavum

Class: Amino-acid biosynthesis. Proteins placed by automatic annotation (unreviewed entries).

Sub-pathway: L-homocysteine from O-succinyl-L-homoserine
Step 1 of 1. Genes: metZ (DRF59_02120, A0A3D9CSG3)
  O-succinyl-L-homoserine + hydrogen sulfide = L-homocysteine + succinate [RHEA:27826]

Sub-pathway: L-homoserine from L-aspartate
Step 1 of 3: aspartate kinase (EC 2.7.2.4). Genes: DRF59_19785 (A0A3D9CFX7), DRF59_05900 (A0A3D9CQ15)
  L-aspartate + ATP = 4-phospho-L-aspartate + ADP [RHEA:23776]
Step 1 of 3: aspartate kinase (EC 2.7.2.4); homoserine dehydrogenase (EC 1.1.1.3). Genes: DRF59_07735 (A0A3D9CP22)
  L-aspartate + ATP = 4-phospho-L-aspartate + ADP [RHEA:23776]
  L-homoserine + NAD(+) = L-aspartate 4-semialdehyde + NADH + H(+) [RHEA:15757]
  L-homoserine + NADP(+) = L-aspartate 4-semialdehyde + NADPH + H(+) [RHEA:15761]
Step 2 of 3: aspartate-semialdehyde dehydrogenase (EC 1.2.1.11). Genes: asd (DRF59_03270, A0A3D9CT18)
  L-aspartate 4-semialdehyde + phosphate + NADP(+) = 4-phospho-L-aspartate + NADPH + H(+) [RHEA:24284]
Step 3 of 3: homoserine dehydrogenase (EC 1.1.1.3). Genes: DRF59_02125 (A0A3D9CSX3)
  L-homoserine + NAD(+) = L-aspartate 4-semialdehyde + NADH + H(+) [RHEA:15757]
  L-homoserine + NADP(+) = L-aspartate 4-semialdehyde + NADPH + H(+) [RHEA:15761]

Sub-pathway: L-methionine from L-homocysteine (MetE route)
Step 1 of 1: 5-methyltetrahydropteroyltriglutamate--homocysteine S-methyltransferase (EC 2.1.1.14). Genes: metE (DRF59_16980, A0A3D9CHU2)
  5-methyltetrahydropteroyltri-L-glutamate + L-homocysteine = tetrahydropteroyltri-L-glutamate + L-methionine [RHEA:21196]

Sub-pathway: L-methionine from L-homocysteine (MetH route)
Step 1 of 1: methionine synthase (EC 2.1.1.13). Genes: metH (DRF59_02105, A0A3D9CSF3)
  (6S)-5-methyl-5,6,7,8-tetrahydrofolate + L-homocysteine = (6S)-5,6,7,8-tetrahydrofolate + L-methionine [RHEA:11172]
